Oxidative phosphorylation in Ceuthmochares aereus

Class: Energy metabolism. Proteins placed by automatic annotation (unreviewed entries).

Other members. Genes: Cox6a1 (CEUAER_R04412, A0A7L4K999), Cox5a (CEUAER_R03958, A0A7L4KC02), Cox4i1 (CEUAER_R07424, A0A7L4KER3), Cox7c (CEUAER_R03666, A0A7L4KFB3), Cox7b (CEUAER_R12191, A0A7L4KGH1)
